Organism: Streptomyces vietnamensis. Proteins placed by automatic annotation (unreviewed entries).

Sub-pathway: acetoacetate and fumarate from L-phenylalanine
Step 4 of 6: homogentisate 1,2-dioxygenase (EC 1.13.11.5). Genes: hmgA (SVTN_08140, A0A0B5HQL7)
  homogentisate + O2 = 4-maleylacetoacetate + H(+) [RHEA:15449]

Not placed at a step:
Other members. Genes: SVTN_22350 (A0A0B5I8C2)

Pathway: L-phenylalanine degradation (amino-acid degradation) in Streptomyces vietnamensis.
